Protein homeostasis > ubiquitin-proteasome system > 26S proteasome > 20S core particle > assembly > PAC1-PAC2 assembly chaperone dimer > component PAC2
Manihot esculenta, MapMan bin assignment (MapMan store resource 540)

Identifier: 19.2.5.1.3.1.2
Parent bin: Protein homeostasis > ubiquitin-proteasome system > 26S proteasome > 20S core particle > assembly > PAC1-PAC2 assembly chaperone dimer

Genes assigned to this bin (1):
- LOC110605486 (proteasome assembly chaperone 2)
